# Fatty acid biosynthesis - Pteropus alecto (black flying fox)
KEGG pathway pale00061
Organism: Pteropus alecto (black flying fox) (Eukaryotes > Animals > Mammals > Chiroptera)
Derived from the reference map by orthology, which does not show that the pathway is active here.
Class: Metabolism > Lipid metabolism

## Fatty acid biosynthesis, elongation (module M00083, complete in this genome)
1) Acetyl-[acyl-carrier protein] + Malonyl-[acyl-carrier protein] => Acetoacetyl-[acp]. Acetyl-[acyl-carrier protein] + Malonyl-[acyl-carrier protein] <=> Acetoacetyl-[acp] + CO2 + Acyl-carrier protein (R04355, EC 2.3.1.179, 2.3.1.85). Catalysed by fatty acid synthase, animal type: FASN (102887167); 3-oxoacyl-[acyl-carrier-protein] synthase II: OXSM (102887388).
2) Acetoacetyl-[acp] <=> (3R)-3-Hydroxybutanoyl-[acyl-carrier protein]. (3R)-3-Hydroxybutanoyl-[acyl-carrier protein] + NADP+ <=> Acetoacetyl-[acp] + NADPH + H+ (R04533, EC 2.3.1.85, 1.1.1.-). Catalysed by fatty acid synthase, animal type: FASN; carbonyl reductase 4 / 3-oxoacyl-[acyl-carrier protein] reductase beta subunit: CBR4 (102888794).
3) (3R)-3-Hydroxybutanoyl-[acyl-carrier protein] <=> But-2-enoyl-[acyl-carrier protein]. (3R)-3-Hydroxybutanoyl-[acyl-carrier protein] <=> But-2-enoyl-[acyl-carrier protein] + H2O (R04428, EC 2.3.1.85, 4.2.1.-). Catalysed by fatty acid synthase, animal type: FASN; 3-hydroxyacyl-thioester dehydratase, animal type: HTD2 (112484321).
4) But-2-enoyl-[acyl-carrier protein] <=> Butyryl-[acp]. Butyryl-[acp] + NADP+ <=> But-2-enoyl-[acyl-carrier protein] + NADPH + H+ (R04430, EC 2.3.1.85, 1.3.1.-). Catalysed by fatty acid synthase, animal type: FASN; mitochondrial enoyl-[acyl-carrier protein] reductase / trans-2-enoyl-CoA reductase: MECR (102898478).
5) Butyryl-[acp] + Malonyl-[acyl-carrier protein] => 3-Oxohexanoyl-[acp]. Butyryl-[acp] + Malonyl-[acyl-carrier protein] <=> 3-Oxohexanoyl-[acp] + CO2 + Acyl-carrier protein (R04952, EC 2.3.1.179, 2.3.1.85). Catalysed by fatty acid synthase, animal type: FASN; 3-oxoacyl-[acyl-carrier-protein] synthase II: OXSM.
6) 3-Oxohexanoyl-[acp] <=> (3R)-3-Hydroxyhexanoyl-[acyl-carrier protein]. (3R)-3-Hydroxyhexanoyl-[acyl-carrier protein] + NADP+ <=> 3-Oxohexanoyl-[acp] + NADPH + H+ (R04953, EC 2.3.1.85, 1.1.1.-). Catalysed by fatty acid synthase, animal type: FASN; carbonyl reductase 4 / 3-oxoacyl-[acyl-carrier protein] reductase beta subunit: CBR4.
7) (3R)-3-Hydroxyhexanoyl-[acyl-carrier protein] <=> trans-Hex-2-enoyl-[acp]. (3R)-3-Hydroxyhexanoyl-[acyl-carrier protein] <=> trans-Hex-2-enoyl-[acp] + H2O (R04954, EC 2.3.1.85, 4.2.1.-). Catalysed by fatty acid synthase, animal type: FASN; 3-hydroxyacyl-thioester dehydratase, animal type: HTD2.
8) trans-Hex-2-enoyl-[acp] <=> Hexanoyl-[acp]. Hexanoyl-[acp] + NADP+ <=> trans-Hex-2-enoyl-[acp] + NADPH + H+ (R04956, EC 2.3.1.85, 1.3.1.-). Catalysed by fatty acid synthase, animal type: FASN; mitochondrial enoyl-[acyl-carrier protein] reductase / trans-2-enoyl-CoA reductase: MECR.
9) Hexanoyl-[acp] + Malonyl-[acyl-carrier protein] => 3-Oxooctanoyl-[acp]. Hexanoyl-[acp] + Malonyl-[acyl-carrier protein] <=> 3-Oxooctanoyl-[acp] + CO2 + Acyl-carrier protein (R04957, EC 2.3.1.179, 2.3.1.85). Catalysed by fatty acid synthase, animal type: FASN; 3-oxoacyl-[acyl-carrier-protein] synthase II: OXSM.
10) 3-Oxooctanoyl-[acp] <=> (3R)-3-Hydroxyoctanoyl-[acyl-carrier protein]. (3R)-3-Hydroxyoctanoyl-[acyl-carrier protein] + NADP+ <=> 3-Oxooctanoyl-[acp] + NADPH + H+ (R04536, EC 2.3.1.85, 1.1.1.-). Catalysed by fatty acid synthase, animal type: FASN; carbonyl reductase 4 / 3-oxoacyl-[acyl-carrier protein] reductase beta subunit: CBR4.
11) (3R)-3-Hydroxyoctanoyl-[acyl-carrier protein] <=> trans-Oct-2-enoyl-[acp]. (3R)-3-Hydroxyoctanoyl-[acyl-carrier protein] <=> trans-Oct-2-enoyl-[acp] + H2O (R04537, EC 2.3.1.85, 4.2.1.-). Catalysed by fatty acid synthase, animal type: FASN; 3-hydroxyacyl-thioester dehydratase, animal type: HTD2.
12) trans-Oct-2-enoyl-[acp] <=> Octanoyl-[acp]. Octanoyl-[acp] + NADP+ <=> trans-Oct-2-enoyl-[acp] + NADPH + H+ (R04959, EC 2.3.1.85, 1.3.1.-). Catalysed by fatty acid synthase, animal type: FASN; mitochondrial enoyl-[acyl-carrier protein] reductase / trans-2-enoyl-CoA reductase: MECR.
13) Octanoyl-[acp] + Malonyl-[acyl-carrier protein] => 3-Oxodecanoyl-[acp]. Octanoyl-[acp] + Malonyl-[acyl-carrier protein] <=> 3-Oxodecanoyl-[acp] + CO2 + Acyl-carrier protein (R04960, EC 2.3.1.179, 2.3.1.85). Catalysed by fatty acid synthase, animal type: FASN; 3-oxoacyl-[acyl-carrier-protein] synthase II: OXSM.
14) 3-Oxodecanoyl-[acp] <=> (3R)-3-Hydroxydecanoyl-[acyl-carrier protein]. (3R)-3-Hydroxydecanoyl-[acyl-carrier protein] + NADP+ <=> 3-Oxodecanoyl-[acp] + NADPH (R04534, EC 2.3.1.85, 1.1.1.-). Catalysed by fatty acid synthase, animal type: FASN; carbonyl reductase 4 / 3-oxoacyl-[acyl-carrier protein] reductase beta subunit: CBR4.
15) (3R)-3-Hydroxydecanoyl-[acyl-carrier protein] <=> trans-Dec-2-enoyl-[acp]. (3R)-3-Hydroxydecanoyl-[acyl-carrier protein] <=> trans-Dec-2-enoyl-[acp] + H2O (R04535, EC 2.3.1.85, 4.2.1.-). Catalysed by fatty acid synthase, animal type: FASN; 3-hydroxyacyl-thioester dehydratase, animal type: HTD2.
16) trans-Dec-2-enoyl-[acp] <=> Decanoyl-[acp]. Decanoyl-[acp] + NADP+ <=> trans-Dec-2-enoyl-[acp] + NADPH + H+ (R04962, EC 2.3.1.85, 1.3.1.-). Catalysed by fatty acid synthase, animal type: FASN; mitochondrial enoyl-[acyl-carrier protein] reductase / trans-2-enoyl-CoA reductase: MECR.
17) Decanoyl-[acp] + Malonyl-[acyl-carrier protein] => 3-Oxododecanoyl-[acp]. Decanoyl-[acp] + Malonyl-[acyl-carrier protein] <=> 3-Oxododecanoyl-[acp] + CO2 + Acyl-carrier protein (R04963, EC 2.3.1.179, 2.3.1.85). Catalysed by fatty acid synthase, animal type: FASN; 3-oxoacyl-[acyl-carrier-protein] synthase II: OXSM.
18) 3-Oxododecanoyl-[acp] <=> (3R)-3-Hydroxydodecanoyl-[acyl-carrier protein]. (3R)-3-Hydroxydodecanoyl-[acyl-carrier protein] + NADP+ <=> 3-Oxododecanoyl-[acp] + NADPH + H+ (R04964, EC 2.3.1.85, 1.1.1.-). Catalysed by fatty acid synthase, animal type: FASN; carbonyl reductase 4 / 3-oxoacyl-[acyl-carrier protein] reductase beta subunit: CBR4.
19) (3R)-3-Hydroxydodecanoyl-[acyl-carrier protein] <=> trans-Dodec-2-enoyl-[acp]. (3R)-3-Hydroxydodecanoyl-[acyl-carrier protein] <=> trans-Dodec-2-enoyl-[acp] + H2O (R04965, EC 2.3.1.85, 4.2.1.-). Catalysed by fatty acid synthase, animal type: FASN; 3-hydroxyacyl-thioester dehydratase, animal type: HTD2.
20) trans-Dodec-2-enoyl-[acp] <=> Dodecanoyl-[acyl-carrier protein]. Dodecanoyl-[acyl-carrier protein] + NADP+ <=> trans-Dodec-2-enoyl-[acp] + NADPH + H+ (R04725, EC 2.3.1.85, 1.3.1.-). Catalysed by fatty acid synthase, animal type: FASN; mitochondrial enoyl-[acyl-carrier protein] reductase / trans-2-enoyl-CoA reductase: MECR.
21) Dodecanoyl-[acyl-carrier protein] + Malonyl-[acyl-carrier protein] => 3-Oxotetradecanoyl-[acp]. Dodecanoyl-[acyl-carrier protein] + Malonyl-[acyl-carrier protein] <=> 3-Oxotetradecanoyl-[acp] + CO2 + Acyl-carrier protein (R04726, EC 2.3.1.179, 2.3.1.85). Catalysed by fatty acid synthase, animal type: FASN; 3-oxoacyl-[acyl-carrier-protein] synthase II: OXSM.
22) 3-Oxotetradecanoyl-[acp] <=> (3R)-3-Hydroxytetradecanoyl-[acyl-carrier protein]. (3R)-3-Hydroxytetradecanoyl-[acyl-carrier protein] + NADP+ <=> 3-Oxotetradecanoyl-[acp] + NADPH + H+ (R04566, EC 2.3.1.85, 1.1.1.-). Catalysed by fatty acid synthase, animal type: FASN; carbonyl reductase 4 / 3-oxoacyl-[acyl-carrier protein] reductase beta subunit: CBR4.
23) (3R)-3-Hydroxytetradecanoyl-[acyl-carrier protein] <=> trans-Tetradec-2-enoyl-[acp]. (3R)-3-Hydroxytetradecanoyl-[acyl-carrier protein] <=> trans-Tetradec-2-enoyl-[acp] + H2O (R04568, EC 2.3.1.85, 4.2.1.-). Catalysed by fatty acid synthase, animal type: FASN; 3-hydroxyacyl-thioester dehydratase, animal type: HTD2.
24) trans-Tetradec-2-enoyl-[acp] <=> Tetradecanoyl-[acp]. Tetradecanoyl-[acp] + NADP+ <=> trans-Tetradec-2-enoyl-[acp] + NADPH + H+ (R04967, EC 2.3.1.85, 1.3.1.-). Catalysed by fatty acid synthase, animal type: FASN; mitochondrial enoyl-[acyl-carrier protein] reductase / trans-2-enoyl-CoA reductase: MECR.
25) Tetradecanoyl-[acp] + Malonyl-[acyl-carrier protein] => 3-Oxohexadecanoyl-[acp]. Tetradecanoyl-[acp] + Malonyl-[acyl-carrier protein] <=> 3-Oxohexadecanoyl-[acp] + CO2 + Acyl-carrier protein (R04968, EC 2.3.1.179, 2.3.1.85). Catalysed by fatty acid synthase, animal type: FASN; 3-oxoacyl-[acyl-carrier-protein] synthase II: OXSM.
26) 3-Oxohexadecanoyl-[acp] <=> (3R)-3-Hydroxypalmitoyl-[acyl-carrier protein]. (3R)-3-Hydroxypalmitoyl-[acyl-carrier protein] + NADP+ <=> 3-Oxohexadecanoyl-[acp] + NADPH + H+ (R04543, EC 2.3.1.85, 1.1.1.-). Catalysed by fatty acid synthase, animal type: FASN; carbonyl reductase 4 / 3-oxoacyl-[acyl-carrier protein] reductase beta subunit: CBR4.
27) (3R)-3-Hydroxypalmitoyl-[acyl-carrier protein] <=> trans-Hexadec-2-enoyl-[acp]. (3R)-3-Hydroxypalmitoyl-[acyl-carrier protein] <=> trans-Hexadec-2-enoyl-[acp] + H2O (R04544, EC 2.3.1.85, 4.2.1.-). Catalysed by fatty acid synthase, animal type: FASN; 3-hydroxyacyl-thioester dehydratase, animal type: HTD2.
28) trans-Hexadec-2-enoyl-[acp] <=> Hexadecanoyl-[acp]. Hexadecanoyl-[acp] + NADP+ <=> trans-Hexadec-2-enoyl-[acp] + NADPH + H+ (R04970, EC 2.3.1.85, 1.3.1.-). Catalysed by fatty acid synthase, animal type: FASN; mitochondrial enoyl-[acyl-carrier protein] reductase / trans-2-enoyl-CoA reductase: MECR.

## Fatty acid biosynthesis, initiation (module M00082, complete in this genome)
1) Acetyl-CoA <=> Malonyl-CoA. ATP + Acetyl-CoA + HCO3- <=> ADP + Orthophosphate + Malonyl-CoA (R00742, EC 6.4.1.2). Catalysed by acetyl-CoA carboxylase / biotin carboxylase 2: ACACB (102887451); acetyl-CoA carboxylase / biotin carboxylase 1: ACACA (102895052).
2) Malonyl-CoA => Malonyl-[acyl-carrier protein]. Malonyl-CoA + Acyl-carrier protein <=> CoA + Malonyl-[acyl-carrier protein] (R01626, EC 2.3.1.39, 2.3.1.85). Catalysed by [acyl-carrier-protein] S-malonyltransferase: MCAT (102883234); fatty acid synthase, animal type: FASN.
3) From the substrate of step 1: Acetyl-CoA => Acetyl-[acyl-carrier protein]. Acetyl-CoA + Acyl-carrier protein <=> CoA + Acetyl-[acyl-carrier protein] (R01624, EC 2.3.1.85). Catalysed by fatty acid synthase, animal type: FASN.
4) Acetyl-[acyl-carrier protein] + Malonyl-[acyl-carrier protein] => Acetoacetyl-[acp]. Reaction R04355 (FASN, OXSM), as in step 1 of module M00083.

## Further reactions
* Hexadecanoic acid => Palmitoyl-CoA. ATP + Hexadecanoic acid + CoA <=> AMP + Palmitoyl-CoA + Diphosphate (R01280, EC 6.2.1.3). Catalysed by long-chain-fatty-acid---CoA ligase: ACSL3 (102894212), ACSL6 (102893287), ACSL5 (102881062), ACSL1 (102898695), 102887938; long-chain-fatty-acid---CoA ligase: ACSBG1 (102890617), ACSBG2 (102883863).
* Acyl-[acyl-carrier protein] + Malonyl-[acyl-carrier protein] => 3-Oxoacyl-[acyl-carrier protein]. Acyl-[acyl-carrier protein] + Malonyl-[acyl-carrier protein] <=> 3-Oxoacyl-[acyl-carrier protein] + CO2 + Acyl-carrier protein (R02768, EC 2.3.1.179). Catalysed by 3-oxoacyl-[acyl-carrier-protein] synthase II: OXSM.
* 3-Oxoacyl-[acyl-carrier protein] <=> (3R)-3-Hydroxyacyl-[acyl-carrier protein]. (3R)-3-Hydroxyacyl-[acyl-carrier protein] + NADP+ <=> 3-Oxoacyl-[acyl-carrier protein] + NADPH + H+ (R02767, EC 1.1.1.-). Catalysed by carbonyl reductase 4 / 3-oxoacyl-[acyl-carrier protein] reductase beta subunit: CBR4.
* (3R)-3-Hydroxyacyl-[acyl-carrier protein] <=> trans-2,3-Dehydroacyl-[acyl-carrier protein]. (3R)-3-Hydroxyacyl-[acyl-carrier protein] <=> trans-2,3-Dehydroacyl-[acyl-carrier protein] + H2O (R10208, EC 4.2.1.-). Catalysed by 3-hydroxyacyl-thioester dehydratase, animal type: HTD2.
* trans-2,3-Dehydroacyl-[acyl-carrier protein] <=> Acyl-[acyl-carrier protein]. Acyl-[acyl-carrier protein] + NADP+ <=> trans-2,3-Dehydroacyl-[acyl-carrier protein] + NADPH + H+ (R01404, EC 1.3.1.-). Catalysed by fatty acid synthase, animal type: FASN; mitochondrial enoyl-[acyl-carrier protein] reductase / trans-2-enoyl-CoA reductase: MECR.
* Hexadecanoyl-[acp] + Malonyl-[acyl-carrier protein] => 3-Oxostearoyl-[acp]. Hexadecanoyl-[acp] + Malonyl-[acyl-carrier protein] <=> 3-Oxostearoyl-[acp] + Acyl-carrier protein + CO2 (R07762, EC 2.3.1.179). Catalysed by 3-oxoacyl-[acyl-carrier-protein] synthase II: OXSM.
* Tetradecanoyl-[acp] => Tetradecanoic acid. Tetradecanoyl-[acp] + H2O <=> Acyl-carrier protein + Tetradecanoic acid (R08159, EC 3.1.2.14). Catalysed by fatty acid synthase, animal type: FASN.
* Hexadecanoyl-[acp] => Hexadecanoic acid. Hexadecanoyl-[acp] + H2O <=> Acyl-carrier protein + Hexadecanoic acid (R01706, EC 2.3.1.85). Catalysed by fatty acid synthase, animal type: FASN.
* Malonyl-CoA + Acetyl-CoA => Long-chain fatty acid. Acetyl-CoA + n Malonyl-CoA + 2n NADPH + 2n H+ <=> Long-chain fatty acid + n CO2 + 2n NADP+ + (n+1) CoA + n H2O (R05188, EC 2.3.1.85). Catalysed by fatty acid synthase, animal type: FASN.
* Long-chain fatty acid => Long-chain acyl-CoA. ATP + Long-chain fatty acid + CoA <=> AMP + Diphosphate + Long-chain acyl-CoA (R00390, EC 6.2.1.3). Catalysed by long-chain-fatty-acid---CoA ligase: ACSL3, ACSL6, ACSL5, ACSL1, 102887938; long-chain-fatty-acid---CoA ligase: ACSBG1, ACSBG2.
* Malonate => Malonyl-CoA. ATP + Malonate + CoA <=> AMP + Diphosphate + Malonyl-CoA (R12300, EC 6.2.1.76, 6.2.1.-). Catalysed by malonyl-CoA/methylmalonyl-CoA synthetase: ACSF3 (102888559).

## Other genes on the map
* HSD17B8 (102889883): estradiol 17-beta-dehydrogenase 8 [K13370; EC 1.1.1.62, 1.1.1.239]

## Compounds on the reference map, across all species
Acetyl-CoA; Malonyl-CoA; Palmitoyl-CoA; Acyl-[acyl-carrier protein]; Acyl-carrier protein; Hexadecanoic acid; Malonate; Long-chain fatty acid; 3-Oxoacyl-[acyl-carrier protein]; trans-2,3-Dehydroacyl-[acyl-carrier protein]; (9Z)-Octadecenoic acid; Oleoyl-[acyl-carrier protein]; Malonyl-[acyl-carrier protein]; (3R)-3-Hydroxyacyl-[acyl-carrier protein]; Octadecanoic acid; Decanoic acid; Dodecanoic acid; Long-chain acyl-CoA; Acetyl-[acyl-carrier protein]; Octadecanoyl-[acyl-carrier protein]; cis-Dec-3-enoyl-[acp]; But-2-enoyl-[acyl-carrier protein]; (3R)-3-Hydroxybutanoyl-[acyl-carrier protein]; (3R)-3-Hydroxydecanoyl-[acyl-carrier protein]; (3R)-3-Hydroxyoctanoyl-[acyl-carrier protein]; (3R)-3-Hydroxypalmitoyl-[acyl-carrier protein]; (3R)-3-Hydroxytetradecanoyl-[acyl-carrier protein]; Dodecanoyl-[acyl-carrier protein]; Acetoacetyl-[acp]; Butyryl-[acp]; 3-Oxohexanoyl-[acp]; (3R)-3-Hydroxyhexanoyl-[acyl-carrier protein]; trans-Hex-2-enoyl-[acp]; Hexanoyl-[acp]; 3-Oxooctanoyl-[acp]; trans-Oct-2-enoyl-[acp]; Octanoyl-[acp]; 3-Oxodecanoyl-[acp]; trans-Dec-2-enoyl-[acp]; Decanoyl-[acp]; 3-Oxododecanoyl-[acp]; (3R)-3-Hydroxydodecanoyl-[acyl-carrier protein]; trans-Dodec-2-enoyl-[acp]; 3-Oxotetradecanoyl-[acp]; trans-Tetradec-2-enoyl-[acp]; Tetradecanoyl-[acp]; 3-Oxohexadecanoyl-[acp]; trans-Hexadec-2-enoyl-[acp]; Hexadecanoyl-[acp]; Octanoic acid; Tetradecanoic acid; (9Z)-Hexadecenoic acid; 3-Oxostearoyl-[acp]; (3R)-3-Hydroxyoctadecanoyl-[acyl-carrier protein]; (2E)-Octadecenoyl-[acp]; Hexadecenoyl-[acyl-carrier protein]; Long-chain acyl-[acyl-carrier protein]; n-7 Unsaturated acyl-[acyl-carrier protein]

## Modules complete in this genome
* beta-Oxidation, acyl-CoA synthesis (M00086)
* Fatty acid biosynthesis, initiation (M00082)
* Fatty acid biosynthesis, elongation (M00083)
* Fatty acid biosynthesis in mitochondria, animals (M00873)

## Related pathways
* Citrate cycle (TCA cycle); Fatty acid elongation; Fatty acid degradation; beta-Alanine metabolism; Glycerolipid metabolism; Glycerophospholipid metabolism; Pyruvate metabolism; Lipoic acid metabolism
